Peptidoglycan biosynthesis in Flagellimonas zhangzhouensis

Class: Cell wall biogenesis. Proteins placed by automatic annotation (unreviewed entries).

Member: D-alanine--D-alanine ligase (EC 6.3.2.4). Genes: ddl (SAMN04487892_3246, A0A1H2Z0C2)
  2 D-alanine + ATP = D-alanyl-D-alanine + ADP + phosphate + H(+) [RHEA:11224]
Member: UDP-N-acetylmuramate dehydrogenase (EC 1.3.1.98). Genes: murB (SAMN04487892_3223, A0A1H2YX48)
  UDP-N-acetyl-alpha-D-muramate + NADP(+) = UDP-N-acetyl-3-O-(1-carboxyvinyl)-alpha-D-glucosamine + NADPH + H(+) [RHEA:12248]
Member: glutamate racemase (EC 5.1.1.3). Genes: murI (SAMN04487892_2596, A0A1H2X562)
  L-glutamate = D-glutamate [RHEA:12813]
Member: UDP-N-acetylmuramoyl-L-alanine--D-glutamate ligase (EC 6.3.2.9). Genes: murD (SAMN04487892_2676, A0A1H2XAE9)
  UDP-N-acetyl-alpha-D-muramoyl-L-alanine + D-glutamate + ATP = UDP-N-acetyl-alpha-D-muramoyl-L-alanyl-D-glutamate + ADP + phosphate + H(+) [RHEA:16429]
Member: UDP-N-acetylglucosamine 1-carboxyvinyltransferase (EC 2.5.1.7). Genes: murA (SAMN04487892_1317, A0A1H2SX46)
  phosphoenolpyruvate + UDP-N-acetyl-alpha-D-glucosamine = UDP-N-acetyl-3-O-(1-carboxyvinyl)-alpha-D-glucosamine + phosphate [RHEA:18681]
Member: UDP-N-acetylmuramate--L-alanine ligase (EC 6.3.2.8). Genes: murC (SAMN04487892_2679, A0A1H2XAK7)
  UDP-N-acetyl-alpha-D-muramate + L-alanine + ATP = UDP-N-acetyl-alpha-D-muramoyl-L-alanine + ADP + phosphate + H(+) [RHEA:23372]
Member: UDP-N-acetylmuramoyl-L-alanyl-D-glutamate--2,6-diaminopimelate ligase (EC 6.3.2.13). Genes: murE (SAMN04487892_2674, A0A1H2XA84)
  UDP-N-acetyl-alpha-D-muramoyl-L-alanyl-D-glutamate + meso-2,6-diaminopimelate + ATP = UDP-N-acetyl-alpha-D-muramoyl-L-alanyl-gamma-D-glutamyl-meso-2,6-diaminopimelate + ADP + phosphate + H(+) [RHEA:23676]
Member: UDP-N-acetylmuramoyl-tripeptide--D-alanyl-D-alanine ligase (EC 6.3.2.10). Genes: murF (SAMN04487892_0024, A0A1H2Q3L1)
  D-alanyl-D-alanine + UDP-N-acetyl-alpha-D-muramoyl-L-alanyl-gamma-D-glutamyl-meso-2,6-diaminopimelate + ATP = UDP-N-acetyl-alpha-D-muramoyl-L-alanyl-gamma-D-glutamyl-meso-2,6-diaminopimeloyl-D-alanyl-D-alanine + ADP + phosphate + H(+) [RHEA:28374]
Member: phospho-N-acetylmuramoyl-pentapeptide-transferase (EC 2.7.8.13). Genes: mraY (SAMN04487892_2675, A0A1H2X9W1)
  UDP-N-acetyl-alpha-D-muramoyl-L-alanyl-gamma-D-glutamyl-meso-2,6-diaminopimeloyl-D-alanyl-D-alanine + di-trans,octa-cis-undecaprenyl phosphate = di-trans,octa-cis-undecaprenyl diphospho-N-acetyl-alpha-D-muramoyl-L-alanyl-D-glutamyl-meso-2,6-diaminopimeloyl-D-alanyl-D-alanine + UMP [RHEA:28386]
Member: undecaprenyldiphospho-muramoylpentapeptide beta-N-acetylglucosaminyltransferase (EC 2.4.1.227). Genes: murG (SAMN04487892_2678, A0A1H2XAI8)
  di-trans,octa-cis-undecaprenyl diphospho-N-acetyl-alpha-D-muramoyl-L-alanyl-D-glutamyl-meso-2,6-diaminopimeloyl-D-alanyl-D-alanine + UDP-N-acetyl-alpha-D-glucosamine = di-trans,octa-cis-undecaprenyl diphospho-[N-acetyl-alpha-D-glucosaminyl-(1->4)]-N-acetyl-alpha-D-muramoyl-L-alanyl-D-glutamyl-meso-2,6-diaminopimeloyl-D-alanyl-D-alanine + UDP + H(+) [RHEA:31227]
